# Neil1
Organism: Rattus norvegicus (translated from human by orthology)
Evidence: text mining, prediction, high-throughput screens or automatic expansion of pathway diagrams; not curated as such by hand
Identifier: A0A8I6G4B6

Text-mined or predicted regulation:
Transcription factors without a cited paper, each regulates transcription of Neil1: A6IHA5, Hbp1, Mynn, Zhx2 [ReMap, DoRothEA confidence D]; Ets1, Runx1, Spi1, Tfap2c [PAZAR, DoRothEA confidence D]; Zfp263 [ENCODE-proximal, PAZAR, DoRothEA confidence D]